Organism: Calotropis gigantea
Source: CgiganteaCyc enzyme list, placed on PMN pathways by enzyme name (computationally predicted pathway/genome database)

Reactions in order:
1. UDP-α-D-galactose + a 1,2-diacyl-sn-glycerol => a 1,2-diacyl-3-O-(β-D-galactopyranosyl)-sn-glycerol + UDP + H+ (EC 2.4.1.46)
   enzyme: monogalactosyldiacylglycerol synthase, encoded by CAL_G011299, CAL_G017625
2. 2 1,2-diacyl-3-O-(β-D-galactopyranosyl)-sn-glycerol => a 1,2-diacyl-sn-glycerol + a 1,2-diacyl-3-O-[β-D-galactosyl-(1→6)-β-D-galactosyl]-sn-glycerol (EC 2.4.1.184)
   no enzyme is linked to this step in the database
3. a 1,2-diacyl-3-O-(β-D-galactopyranosyl)-sn-glycerol + a 1,2-diacyl-3-O-[β-D-galactosyl-(1→6)-β-D-galactosyl]-sn-glycerol => a trigalactosyldiacylglycerol + a 1,2-diacyl-sn-glycerol (EC 2.4.1.184)
   no enzyme is linked to this step in the database
4. a 1,2-diacyl-3-O-(β-D-galactopyranosyl)-sn-glycerol + a trigalactosyldiacylglycerol => a tetragalactosyldiacylglycerol + a 1,2-diacyl-sn-glycerol (EC 2.4.1.184)
   no enzyme is linked to this step in the database
5. UDP-α-D-galactose + a 1,2-diacyl-3-O-(β-D-galactopyranosyl)-sn-glycerol => an α,β-digalactosyldiacylglycerol + UDP + H+ (EC 2.4.1.241)
   enzyme: digalactosyldiacylglycerol synthase, encoded by CAL_G006242, CAL_G014407
   follows step 1

Genes (4): CAL_G011299, CAL_G017625, CAL_G006242, CAL_G014407

Pathway name: galactolipid biosynthesis I

Identifier: PWY-401
Synonyms: galactosylglyceride biosynthesis I; glycosylglyceride biosynthesis
Pathway class: Glycolipid Biosynthesis
Evidence in the reference record: computational

Summary (from the reference record of this pathway):
General Info Phosphoglycerides (phospholipids) are major membrane lipids found in nature which have phosphate as their hydrophilic heads. In contrast, the plant plastid (including chloroplast) membrane only has phosphoglycerides as a minor constituent. Instead, glycosylglycerides (glycolipids) are the main membrane lipids, which have sugars as their hydrophilic heads. There are three important glycosylglycerides: monogalactosyldiacylglycerol (MGDG), digalactosyldiacylglycerol (DGDG), and sulfoquinovosyldiacylglycerol (SQDG, see sulfolipid biosynthesis). Both MGDG and DGDG have galactose as the sugar group and are also known as galactolipids. SQDG has sulfoquinovose as the sugar group and is thus known as sulfolipid. All these glycosylglycerides are synthesized within the chloroplast using diacylglycerol (DAG) as the substrate. In plants, DAG and DAG-derived glycosylglycerides are classified as either prokaryotic or eukaryotic. The prokaryotic pathway uses fatty acids synthesized de novo in plastids. Because of the substrate specificity of plastid acyltransferases, the DAG pool made from the prokaryotic pathway has 16-carbon fatty acids at the sn-2 position of glycerol backbone, and 18-carbon at the sn-1 position. The C18/C16 structure is similar to that of cyanobacteria glycerolipids and is called prokaryotic. In the eukaryotic pathway, fatty acids synthesized in plastids are exported to cytosol, and are used in endoplasmic reticulum for the synthesis of DAG. Because of the substrate specificity of ER isozyme acyltransferases, the DAG pool is highly enriched with 18-carbon fatty acids at sn-1 and sn-2 positions. The C18/C18 structure is only found in eukaryotic lipids, and is thus called eukaryotic. About this pathway In Arabidopsis, MGD1 and DGD1 are responsible for the bulk of MGDG and DGDG biosynthesis, respectively. MGD2, MGD3 and DGD2 are of conditional importance in glycolipid biosynthesis when the plants are under phosphate deprivation. In addition to MGDG and DGDG, under certain circumstances, plants can synthesize higher galactosylated forms of galactoglycerolipids by a galactolipid:galactolipid galactosyltransferase (GGGT). The GGGT activity is not detectable in plants under normal growth conditions. Since GGGT activity also generates a DAG molecule, by providing DAG, it is postulated to be involved in remodeling of MGDG or triacylglycerol biosynthesis in extreme conditions.
